Selenocysteinyl-tRNA(Sec) biosynthesis in Ancylobacter aquaticus

Class: Aminoacyl-tRNA biosynthesis. Proteins placed by automatic annotation (unreviewed entries).

Sub-pathway: L-seryl-tRNA(Sec) from L-serine and tRNA(Sec)
Step 1 of 1: serine--tRNA ligase (EC 6.1.1.11). Genes: serS (EV667_2524, A0A4R1I722)
  tRNA(Sec) + L-serine + ATP = L-seryl-tRNA(Sec) + AMP + diphosphate + H(+) [RHEA:42580]
  tRNA(Ser) + L-serine + ATP = L-seryl-tRNA(Ser) + AMP + diphosphate + H(+) [RHEA:12292]

Sub-pathway: selenocysteinyl-tRNA(Sec) from L-seryl-tRNA(Sec) (bacterial route)
Step 1 of 1: L-seryl-tRNA(Sec) selenium transferase (EC 2.9.1.1). Genes: selA (EV667_3518, A0A4R1HNN0)
  L-seryl-tRNA(Sec) + selenophosphate + H(+) = L-selenocysteinyl-tRNA(Sec) + phosphate [RHEA:22728]
